MapMan bin: Protein biosynthesis > organelle machinery > plastidial ribosome > large ribosomal subunit proteome > component psRPL5
Species: Cucumis sativus L.
Database: MapMan bin assignment (PLAZA 5.0)
Identifier: 17.7.2.1.5
Parent bin: Protein biosynthesis > organelle machinery > plastidial ribosome > large ribosomal subunit proteome

Genes assigned to this bin (1):
- CsaV3_3G008690
